Glycolysis in Glomus cerebriforme

Class: Carbohydrate degradation. Proteins placed by automatic annotation (unreviewed entries).

Sub-pathway: D-glyceraldehyde 3-phosphate and glycerone phosphate from D-glucose
Step 1 of 4: hexokinase (EC 2.7.1.1); glucokinase (EC 2.7.1.2). Genes: C1645_686675 (A0A397TMC6)
  D-glucose + ATP = D-glucose 6-phosphate + ADP + H(+) [RHEA:17825]
  a D-hexose + ATP = a D-hexose 6-phosphate + ADP + H(+) [RHEA:22740]
Step 2 of 4: glucose-6-phosphate isomerase (EC 5.3.1.9). Genes: pgi (C1645_816658, A0A397TB10)
  alpha-D-glucose 6-phosphate = beta-D-fructose 6-phosphate [RHEA:11816]
Step 3 of 4: 6-phosphofructokinase (EC 2.7.1.11). Genes: C1645_766023 (A0A397TAN8)
  beta-D-fructose 6-phosphate + ATP = beta-D-fructose 1,6-bisphosphate + ADP + H(+) [RHEA:16109]
Step 4 of 4: fructose-bisphosphate aldolase (EC 4.1.2.13). Genes: C1645_875246 (A0A397T5U5)
  beta-D-fructose 1,6-bisphosphate = D-glyceraldehyde 3-phosphate + dihydroxyacetone phosphate [RHEA:14729]

Sub-pathway: D-glyceraldehyde 3-phosphate from glycerone phosphate
Step 1 of 1: triose-phosphate isomerase (EC 5.3.1.1). Genes: C1645_880025 (A0A397SDA9)
  D-glyceraldehyde 3-phosphate = dihydroxyacetone phosphate [RHEA:18585]

Sub-pathway: pyruvate from D-glyceraldehyde 3-phosphate
Step 1 of 5: glyceraldehyde-3-phosphate dehydrogenase (phosphorylating) (EC 1.2.1.12); glyceraldehyde-3-phosphate dehydrogenase (NAD(P)(+)) (phosphorylating) (EC 1.2.1.59). Genes: C1645_740903 (A0A397STZ2), C1645_731439 (A0A397TL98)
  D-glyceraldehyde 3-phosphate + phosphate + NAD(+) = (2R)-3-phospho-glyceroyl phosphate + NADH + H(+) [RHEA:10300]
Step 3 of 5: phosphoglycerate mutase (2,3-diphosphoglycerate-dependent) (EC 5.4.2.11); phosphoglycerate mutase (2,3-diphosphoglycerate-independent) (EC 5.4.2.12). Genes: C1645_749778 (A0A397TJM0)
  (2R)-2-phosphoglycerate = (2R)-3-phosphoglycerate [RHEA:15901]
Step 4 of 5: phosphopyruvate hydratase (EC 4.2.1.11). Genes: C1645_825211 (A0A397SX00)
  (2R)-2-phosphoglycerate = phosphoenolpyruvate + H2O [RHEA:10164]
Step 5 of 5: pyruvate kinase (EC 2.7.1.40). Genes: C1645_765276 (A0A397T3G4)
  pyruvate + ATP = phosphoenolpyruvate + ADP + H(+) [RHEA:18157]
